L-valine biosynthesis in Pseudohaliea rubra DSM 19751

Class: Amino-acid biosynthesis. Proteins placed by automatic annotation (unreviewed entries).

Sub-pathway: L-valine from pyruvate
Step 1 of 4: acetolactate synthase (EC 2.2.1.6). Genes: HRUBRA_01264 (A0A095VRS8), HRUBRA_01265 (A0A095VSV3)
  2 pyruvate + H(+) = (2S)-2-acetolactate + CO2 [RHEA:25249]
Step 2 of 4: ketol-acid reductoisomerase (NADP(+)) (EC 1.1.1.86); ketol-acid reductoisomerase [NAD(P)(+)] (EC 1.1.1.383). Genes: ilvC (HRUBRA_01263, A0A095XWT3)
  (2R)-2,3-dihydroxy-3-methylbutanoate + NADP(+) = (2S)-2-acetolactate + NADPH + H(+) [RHEA:22068]
  (2R,3R)-2,3-dihydroxy-3-methylpentanoate + NADP(+) = (S)-2-ethyl-2-hydroxy-3-oxobutanoate + NADPH + H(+) [RHEA:13493]
Step 3 of 4: dihydroxy-acid dehydratase (EC 4.2.1.9). Genes: ilvD (HRUBRA_00326, A0A095X2P3)
  (2R)-2,3-dihydroxy-3-methylbutanoate = 3-methyl-2-oxobutanoate + H2O [RHEA:24809]
  (2R,3R)-2,3-dihydroxy-3-methylpentanoate = (S)-3-methyl-2-oxopentanoate + H2O [RHEA:27694]
Step 4 of 4: branched-chain-amino-acid transaminase (EC 2.6.1.42). Genes: ilvE (HRUBRA_00558, A0A095VTV4)
  L-valine + 2-oxoglutarate = 3-methyl-2-oxobutanoate + L-glutamate [RHEA:24813]
  L-leucine + 2-oxoglutarate = 4-methyl-2-oxopentanoate + L-glutamate [RHEA:18321]
  L-isoleucine + 2-oxoglutarate = (S)-3-methyl-2-oxopentanoate + L-glutamate [RHEA:24801]
